Pathway: Terpenoid backbone biosynthesis - Latilactobacillus curvatus
KEGG pathway lcv00900
Organism: Latilactobacillus curvatus (Prokaryotes > Bacteria > Bacilli > Latilactobacillus)
Genes are placed on KEGG's reference pathway by orthology. The organism may not use every step.
Class: Metabolism > Metabolism of terpenoids and polyketides

[C10-C20 isoprenoid biosynthesis, bacteria (module M00364, complete in this genome)]
(1) Dimethylallyl diphosphate + Isopentenyl diphosphate => Geranyl diphosphate. Dimethylallyl diphosphate + Isopentenyl diphosphate <=> Diphosphate + Geranyl diphosphate (R01658, EC 2.5.1.1). Catalysed by geranylgeranyl diphosphate synthase, type II: FBA2_03490.
(2) Geranyl diphosphate + Isopentenyl diphosphate => trans,trans-Farnesyl diphosphate. Geranyl diphosphate + Isopentenyl diphosphate <=> Diphosphate + trans,trans-Farnesyl diphosphate (R02003, EC 2.5.1.10). Catalysed by geranylgeranyl diphosphate synthase, type II: FBA2_03490.
(3) trans,trans-Farnesyl diphosphate + Isopentenyl diphosphate => Geranylgeranyl diphosphate. trans,trans-Farnesyl diphosphate + Isopentenyl diphosphate <=> Diphosphate + Geranylgeranyl diphosphate (R02061, EC 2.5.1.29). Catalysed by geranylgeranyl diphosphate synthase, type II: FBA2_03490.

[C5 isoprenoid biosynthesis, mevalonate pathway (module M00095, partly present)]
(1) Acetyl-CoA <=> Acetoacetyl-CoA. 2 Acetyl-CoA <=> CoA + Acetoacetyl-CoA (R00238, EC 2.3.1.9). Catalysed by acetyl-CoA C-acetyltransferase: FBA2_07450.
(2) Acetoacetyl-CoA + Acetyl-CoA => (S)-3-Hydroxy-3-methylglutaryl-CoA. (S)-3-Hydroxy-3-methylglutaryl-CoA + CoA <=> Acetyl-CoA + H2O + Acetoacetyl-CoA (R01978, EC 2.3.3.10). Catalysed by hydroxymethylglutaryl-CoA synthase: FBA2_07440.
(3) (S)-3-Hydroxy-3-methylglutaryl-CoA => (R)-Mevalonate. Reaction R02082. No gene is listed for this step.
(4) (R)-Mevalonate => (R)-5-Phosphomevalonate. ATP + (R)-Mevalonate <=> ADP + (R)-5-Phosphomevalonate (R02245, EC 2.7.1.36). Catalysed by mevalonate kinase: FBA2_05085.
(5) (R)-5-Phosphomevalonate => (R)-5-Diphosphomevalonate. ATP + (R)-5-Phosphomevalonate <=> ADP + (R)-5-Diphosphomevalonate (R03245, EC 2.7.4.2). Catalysed by phosphomevalonate kinase: FBA2_05095.
(6) (R)-5-Diphosphomevalonate => Isopentenyl diphosphate. ATP + (R)-5-Diphosphomevalonate <=> ADP + Orthophosphate + Isopentenyl diphosphate + CO2 (R01121, EC 4.1.1.33). Catalysed by diphosphomevalonate decarboxylase: FBA2_05090.
(7) Isopentenyl diphosphate <=> Dimethylallyl diphosphate (R01123, EC 5.3.3.2). Catalysed by isopentenyl-diphosphate Delta-isomerase: FBA2_05100.

[Further reactions]
  (S)-3-Hydroxy-3-methylglutaryl-CoA <=> (R)-Mevalonate. (R)-Mevalonate + CoA + 2 NAD+ <=> (S)-3-Hydroxy-3-methylglutaryl-CoA + 2 NADH + 2 H+ (R02081, EC 1.1.1.88). Catalysed by hydroxymethylglutaryl-CoA reductase: FBA2_07445.
  4-(Cytidine 5'-diphospho)-2-C-methyl-D-erythritol => 2-Phospho-4-(cytidine 5'-diphospho)-2-C-methyl-D-erythritol. 4-(Cytidine 5'-diphospho)-2-C-methyl-D-erythritol + ATP <=> 2-Phospho-4-(cytidine 5'-diphospho)-2-C-methyl-D-erythritol + ADP (R05634, EC 2.7.1.148). Catalysed by 4-diphosphocytidyl-2-C-methyl-D-erythritol kinase: FBA2_08330.
  trans,trans-Farnesyl diphosphate => di-trans,poly-cis-Undecaprenyl diphosphate. trans,trans-Farnesyl diphosphate + 8 Isopentenyl diphosphate <=> di-trans,poly-cis-Undecaprenyl diphosphate + 8 Diphosphate (R06447, EC 2.5.1.31). Catalysed by undecaprenyl diphosphate synthase: FBA2_06345.

[Modules complete in this genome]
  C10-C20 isoprenoid biosynthesis, bacteria (M00364)
